Protein processing in endoplasmic reticulum - Thalassomonas viridans
KEGG pathway tvd04141
Organism: Thalassomonas viridans (Prokaryotes > Bacteria > other Gammaproteobacteria > Thalassomonas)
The steps and any description are KEGG's general ones. This genome's genes are matched to them by orthology.
Class: Genetic Information Processing > Folding, sorting and degradation

[Genes]
  htpG (SG34_019415): molecular chaperone HtpG [K04079]
  SG34_019040: Hsp20/alpha crystallin family protein [K13993]
